Prephenate biosynthesis in Marinobacter pelagius

Class: Metabolic intermediate biosynthesis. Proteins placed by automatic annotation (unreviewed entries).

Sub-pathway: prephenate from chorismate
Step 1 of 1: chorismate mutase (EC 5.4.99.5); prephenate dehydratase (EC 4.2.1.51). Genes: SAMN04487961_2093 (A0A1I4W4N1)
  chorismate = prephenate [RHEA:13897]
  prephenate + H(+) = 3-phenylpyruvate + CO2 + H2O [RHEA:21648]
